L-isoleucine biosynthesis in Flavobacterium segetis

Class: Amino-acid biosynthesis. Proteins placed by automatic annotation (unreviewed entries).

Sub-pathway: L-isoleucine from 2-oxobutanoate
Step 1 of 4: acetolactate synthase (EC 2.2.1.6). Genes: SAMN05444396_106192 (A0A1M5I7G9), SAMN05444396_106193 (A0A1M5I8C6)
  2 pyruvate + H(+) = (2S)-2-acetolactate + CO2 [RHEA:25249]
Step 2 of 4: ketol-acid reductoisomerase (NADP(+)) (EC 1.1.1.86); ketol-acid reductoisomerase [NAD(P)(+)] (EC 1.1.1.383). Genes: ilvC (SAMN05444396_106191, A0A1M5I6K4)
  (2R)-2,3-dihydroxy-3-methylbutanoate + NADP(+) = (2S)-2-acetolactate + NADPH + H(+) [RHEA:22068]
  (2R,3R)-2,3-dihydroxy-3-methylpentanoate + NADP(+) = (S)-2-ethyl-2-hydroxy-3-oxobutanoate + NADPH + H(+) [RHEA:13493]
Step 3 of 4: dihydroxy-acid dehydratase (EC 4.2.1.9). Genes: ilvD (SAMN05444396_106194, A0A1M5I6P9)
  (2R,3R)-2,3-dihydroxy-3-methylpentanoate = (S)-3-methyl-2-oxopentanoate + H2O [RHEA:27694]
  (2R)-2,3-dihydroxy-3-methylbutanoate = 3-methyl-2-oxobutanoate + H2O [RHEA:24809]
